MapMan bin: RNA processing > pre-mRNA splicing > U2-type-intron-specific major spliceosome > U2 small nuclear ribonucleoprotein particle (snRNP) > splicing factor 3B complex > component SF3B1
Species: Daucus carota
Database: MapMan bin assignment (PLAZA 5.0)
Identifier: 16.2.1.2.4.1
Parent bin: RNA processing > pre-mRNA splicing > U2-type-intron-specific major spliceosome > U2 small nuclear ribonucleoprotein particle (snRNP) > splicing factor 3B complex

Genes assigned to this bin (5):
DCAR_017867 DCAR_024485 DCAR_026292 DCAR_026599 DCAR_028101
